Protein export - Nocardioides coralli
KEGG pathway ncq03060
Organism: Nocardioides coralli (Prokaryotes > Bacteria > Actinomycetota > Nocardioides)
The steps and any description are KEGG's general ones. This genome's genes are matched to them by orthology.
Class: Genetic Information Processing > Folding, sorting and degradation

## Genes
- secY (K6T13_14300): preprotein translocase subunit SecY [K03076]
- secE (K6T13_02195): preprotein translocase subunit SecE [K03073]
- secG (K6T13_08540): preprotein translocase subunit SecG [K03075]
- secD (K6T13_02910): protein translocase subunit SecD [K12257]
- yajC (K6T13_07500): preprotein translocase subunit YajC [K03210]
- yidC (K6T13_17315): membrane protein insertase YidC [K03217]
- secA (K6T13_04925): preprotein translocase subunit SecA [K03070; EC 7.4.2.8]
- ffh (K6T13_11655): signal recognition particle protein [K03106; EC 3.6.5.4]
- ffs (K6T13_01075): signal recognition particle sRNA small type [K01983]
- ftsY (K6T13_11675): signal recognition particle-docking protein FtsY [K03110]
- K6T13_10920: ArsA family ATPase [K01551; EC 7.3.2.7, 7.3.-.-]
- tatA (K6T13_09065): twin-arginine translocase TatA/TatE family subunit [K03116]
- K6T13_04945: Sec-independent protein translocase subunit TatB [K03117]
- tatC (K6T13_09070): twin-arginine translocase subunit TatC [K03118]
- lepB (K6T13_11580): signal peptidase I [K03100; EC 3.4.21.89]
- lspA (K6T13_10605): signal peptidase II [K03101; EC 3.4.23.36]
- K6T13_07460: S26 family signal peptidase [K13280; EC 3.4.21.89]
- K6T13_12145: hypothetical protein [K13280; EC 3.4.21.89]
- K6T13_13305: S26 family signal peptidase [K13280; EC 3.4.21.89]
- K6T13_15080: signal peptidase I [K13280; EC 3.4.21.89]
